Pathway: Arginine and proline metabolism - Bacillus haimaensis
KEGG pathway bham00330
Organism: Bacillus haimaensis (Prokaryotes > Bacteria > Bacilli > Bacillus)
Genes are placed on KEGG's reference pathway by orthology. The organism may not use every step.
Only part of this genome's gene assignments is listed here.
Class: Metabolism > Amino acid metabolism

Proline biosynthesis, glutamate => proline (module M00015, complete in this genome):
Step 1: L-Glutamate => L-Glutamyl 5-phosphate. ATP + L-Glutamate <=> ADP + L-Glutamyl 5-phosphate (R00239, EC 2.7.2.11). Catalysed by glutamate 5-kinase: proB (ABN702_09575).
Step 2: L-Glutamyl 5-phosphate => L-Glutamate 5-semialdehyde. Reaction R03313.
Step 3: L-Glutamate 5-semialdehyde <=> (S)-1-Pyrroline-5-carboxylate. L-Glutamate 5-semialdehyde <=> (S)-1-Pyrroline-5-carboxylate + H2O (R03314). Non-enzymatic.
Step 4: (S)-1-Pyrroline-5-carboxylate <=> L-Proline. L-Proline + NADP+ <=> (S)-1-Pyrroline-5-carboxylate + NADPH + H+ (R01251, EC 1.5.1.2). Catalysed by pyrroline-5-carboxylate reductase: proC (ABN702_05685), proC (ABN702_09580), proC (ABN702_14705).

Polyamine biosynthesis, arginine => agmatine => putrescine => spermidine (module M00133, partly present):
Step 1: L-Arginine => Agmatine. Reaction R00566.
Step 2: Agmatine => Putrescine. Agmatine + H2O <=> Putrescine + Urea (R01157, EC 3.5.3.11). Catalysed by agmatinase: speB (ABN702_21320).
Step 3: New starting compound: S-Adenosyl-L-methionine => S-Adenosylmethioninamine. S-Adenosyl-L-methionine + H+ <=> S-Adenosylmethioninamine + CO2 (R00178, EC 4.1.1.50). Catalysed by S-adenosylmethionine decarboxylase: speD (ABN702_03130), speD (ABN702_08895).
Step 4: S-Adenosylmethioninamine + Putrescine => Spermidine. S-Adenosylmethioninamine + Putrescine <=> 5'-Methylthioadenosine + Spermidine (R01920, EC 2.5.1.16). Catalysed by spermidine synthase: speE (ABN702_21315).

Further reactions:
- N4-Acetylaminobutanal => 4-Acetamidobutanoate. N4-Acetylaminobutanal + NAD+ + H2O <=> 4-Acetamidobutanoate + NADH + H+ (R05050, EC 1.2.1.3). Catalysed by aldehyde dehydrogenase (NAD+): ABN702_08015.
- (S)-1-Pyrroline-5-carboxylate <=> L-Proline. L-Proline + NAD+ <=> (S)-1-Pyrroline-5-carboxylate + NADH + H+ (R01248, EC 1.5.1.2). Catalysed by pyrroline-5-carboxylate reductase: proC.
- L-Glutamate 5-semialdehyde => L-Glutamate. L-Glutamate 5-semialdehyde + NADP+ + H2O <=> L-Glutamate + NADPH + H+ (R13148, EC 1.2.1.88). Catalysed by 1-pyrroline-5-carboxylate dehydrogenase: pruA (ABN702_18325).
- L-Arginine => L-Ornithine. L-Arginine + H2O <=> L-Ornithine + Urea (R00551, EC 3.5.3.1). Catalysed by arginase: rocF (ABN702_19295).
- 4-Aminobutyraldehyde => 4-Aminobutanoate. 4-Aminobutyraldehyde + NADP+ + H2O <=> 4-Aminobutanoate + NADPH + H+ (R01986, EC 1.2.1.3). Catalysed by aldehyde dehydrogenase (NAD+): ABN702_08015.
- 4-Aminobutyraldehyde => 4-Aminobutanoate. 4-Aminobutyraldehyde + NAD+ + H2O <=> 4-Aminobutanoate + NADH + H+ (R02549, EC 1.2.1.3). Catalysed by aldehyde dehydrogenase (NAD+): ABN702_08015.
- L-Glutamate 5-semialdehyde => L-Glutamate. L-Glutamate 5-semialdehyde + NAD+ + H2O <=> L-Glutamate + NADH + H+ (R00245, EC 1.2.1.88). Catalysed by 1-pyrroline-5-carboxylate dehydrogenase: pruA.
- (S)-1-Pyrroline-5-carboxylate => L-Glutamate. (S)-1-Pyrroline-5-carboxylate + NAD+ + 2 H2O <=> L-Glutamate + NADH + H+ (R00707, EC 1.2.1.88). Catalysed by 1-pyrroline-5-carboxylate dehydrogenase: pruA.
- L-1-Pyrroline-3-hydroxy-5-carboxylate => Hydroxyproline. Hydroxyproline + NAD+ <=> L-1-Pyrroline-3-hydroxy-5-carboxylate + NADH + H+ (R03291, EC 1.5.1.2). Catalysed by pyrroline-5-carboxylate reductase: proC.
- L-1-Pyrroline-3-hydroxy-5-carboxylate => Hydroxyproline. Hydroxyproline + NADP+ <=> L-1-Pyrroline-3-hydroxy-5-carboxylate + NADPH + H+ (R03293, EC 1.5.1.2). Catalysed by pyrroline-5-carboxylate reductase: proC.
- L-4-Hydroxyglutamate semialdehyde => L-erythro-4-Hydroxyglutamate. L-erythro-4-Hydroxyglutamate + NADH + H+ <=> L-4-Hydroxyglutamate semialdehyde + NAD+ + H2O (R05051, EC 1.2.1.88). Catalysed by 1-pyrroline-5-carboxylate dehydrogenase: pruA.
- L-erythro-4-Hydroxyglutamate => (4R)-4-Hydroxy-2-oxoglutarate. D-Aspartate + (4R)-4-Hydroxy-2-oxoglutarate <=> Oxaloacetate + L-erythro-4-Hydroxyglutamate (R05053, EC 2.6.1.21). Catalysed by D-alanine transaminase: dat (ABN702_08715).
- L-1-Pyrroline-3-hydroxy-5-carboxylate => L-erythro-4-Hydroxyglutamate. L-1-Pyrroline-3-hydroxy-5-carboxylate + NAD+ + 2 H2O <=> L-erythro-4-Hydroxyglutamate + NADH + H+ (R04444, EC 1.2.1.88). Catalysed by 1-pyrroline-5-carboxylate dehydrogenase: pruA.
- L-1-Pyrroline-3-hydroxy-5-carboxylate => L-erythro-4-Hydroxyglutamate. L-1-Pyrroline-3-hydroxy-5-carboxylate + NADP+ + 2 H2O <=> L-erythro-4-Hydroxyglutamate + NADPH + H+ (R04445, EC 1.2.1.88). Catalysed by 1-pyrroline-5-carboxylate dehydrogenase: pruA.
- Peptide => L-Proline. Peptide + H2O <=> L-Proline + Peptide (R00135, EC 3.4.11.5). Catalysed by proline iminopeptidase: ABN702_15905, ABN702_22440.

Modules complete in this genome:
- Proline biosynthesis, glutamate => proline (M00015)
- Proline metabolism (M00972)
